EMBL GEMs Terrimicrobium sacchariphilum NM 5: Butanoate metabolism
Organism: Terrimicrobium sacchariphilum NM 5
3 reactions and 3 genes.
The model file names no subsystems; reactions are grouped by the subsystem or pathway that their identifiers have in BiGG, VMH, KEGG or MetaCyc, so a group may be only a fragment of its pathway.

reaction | equation | compartment | EC | gene rule | PMID
ACTD: Acetoin dehydrogenase | NAD+ + R Acetoin → H+ + NADH + Diacetyl | cytosol | 1.1.1.303 | WP_075081248.1 | -
ACTDa: Acetoin dehydrogenase | NADP+ + R Acetoin → H+ + NADPH + Diacetyl | cytosol | - | WP_075081248.1 | -
HCO3E: HCO3 equilibration reaction | CO2 + H2O ⇌ H+ + Bicarbonate | cytosol | 4.2.1.1 | WP_075080142.1 or WP_075081294.1 (can also be spontaneous) | -